# Cellular respiration > oxidative phosphorylation > NADH dehydrogenase complex > non-core modules > alpha subcomplex > component NDUFA8

Organism: Lactuca sativa
Source: MapMan bin assignment (PLAZA 5.0)

Genes assigned to this bin (3):
- Lsat_1_v5_gn_5_49720
- Lsat_1_v5_gn_5_162901
- Lsat_1_v5_gn_5_51221

Identifier: 2.4.1.4.1.7
Parent bin: Cellular respiration > oxidative phosphorylation > NADH dehydrogenase complex > non-core modules > alpha subcomplex
